Oxidative phosphorylation in Ramphastos sulfuratus

Class: Energy metabolism. Proteins placed by automatic annotation (unreviewed entries).

Other members. Genes: Cox6a1 (RAMSUL_R00434, A0A852BQH5), Cox7c (RAMSUL_R12382, A0A852BV32), Cox8a_0 (RAMSUL_R13506, A0A852C0J9), Cox5a (RAMSUL_R13108, A0A852C3X2), Cox4i1 (RAMSUL_R00521, A0A852CAS1), Cox7b (RAMSUL_R12897, A0A852CGB4), Cox8a_1 (RAMSUL_R03916, A0A852CQF9)
